Carbohydrate-active enzymes of one genome, by CAZy family (locus or protein name [GenBank protein]).
Glycoside Hydrolases (GH) in 60 proteins; GlycosylTransferases (GT) in 33 proteins; Polysaccharide Lyases (PL) in 3 proteins; Carbohydrate Esterases (CE) in 9 proteins; Carbohydrate-Binding Modules (CBM) in 12 proteins

GH1
  NQ535_06050 [UWO77850.1]
  NQ535_24555 [UWO75940.1]
  NQ535_23650 [UWO75790.1]
  NQ535_06060 [UWO77852.1]
  NQ535_06055 [UWO77851.1]
  NQ535_23345 [UWO75733.1]
  NQ535_18550 [UWO74836.1]
  NQ535_10045 [UWO78593.1]
  NQ535_15615 [UWO74275.1]
  NQ535_10515 [UWO78679.1]
  NQ535_09900 [UWO79561.1]
GH2
  NQ535_08520 [UWO78311.1]
  NQ535_18005 [UWO74734.1]
  NQ535_20680 [UWO75230.1]
  NQ535_11595 [UWO78883.1]
GH3
  NQ535_20315 [UWO75159.1]
  NQ535_15035 [UWO74169.1]
  NQ535_08800 [UWO78363.1]
GH4
  NQ535_05695 [UWO77785.1]
  NQ535_01865 [UWO77049.1]
  NQ535_15320 [UWO79602.1]
GH10
  NQ535_09265 [UWO78448.1]
GH13
  NQ535_21410 (TreC) [UWO75368.1]
  NQ535_01050 [UWO76893.1]
GH18
  NQ535_02070 [UWO77088.1]
GH23
  NQ535_25725 [UWO76160.1]
GH25
  NQ535_08115 [UWO78236.1]
  NQ535_03010 [UWO77268.1]
GH25+CBM50+CBM50+CBM50
  NQ535_02660 [UWO77200.1]
GH28
  NQ535_25030 [UWO76026.1]
GH32
  NQ535_11525 [UWO78869.1]
GH33
  NQ535_26870 [UWO76379.1]
  NQ535_11985 [UWO78956.1]
GH35
  NQ535_06110 [UWO77862.1]
GH36
  NQ535_00165 [UWO76726.1]
GH38
  NQ535_22545 [UWO75583.1]
  NQ535_19935 [UWO75086.1]
GH42
  NQ535_01450 [UWO76970.1]
GH65
  NQ535_22290 [UWO75535.1]
GH73
  NQ535_13435 [UWO79233.1]
GH77
  NQ535_28345 (MalQ) [UWO76653.1]
  NQ535_04800 (MalQ) [UWO77614.1]
GH88
  NQ535_06105 [UWO77861.1]
  NQ535_08600 [UWO78326.1]
  NQ535_11330 [UWO78831.1]
  NQ535_13195 [UWO79187.1]
GH105
  NQ535_19980 [UWO75095.1]
  NQ535_19960 [UWO75091.1]
  NQ535_25020 [UWO76024.1]
GH165
  NQ535_06745 (fragment) [UWO77980.1]
GH170
  NQ535_08660 [UWO78336.1]
  NQ535_15925 [UWO74333.1]
GH190
  NQ535_21995 [UWO75478.1]
GHnc
  NQ535_06345 [UWO77907.1]
GT1
  NQ535_19025 (fragment) [UWO74923.1]
GT2
  NQ535_24670 [UWO75962.1]
  NQ535_20835 [UWO75260.1]
  NQ535_24855 (fragment) [UWO75998.1]
  NQ535_03480 [UWO77359.1]
  NQ535_24680 [UWO75964.1]
  NQ535_19010 [UWO74920.1]
  NQ535_03410 [UWO77346.1]
  NQ535_21965 [UWO75472.1]
  NQ535_24845 [UWO75996.1]
  NQ535_03445 [UWO77353.1]
  NQ535_24770 [UWO75981.1]
  NQ535_03470 [UWO77357.1]
  NQ535_03460 [UWO77356.1]
  NQ535_04290 [UWO77515.1]
GT2+GT2
  NQ535_24675 [UWO75963.1]
GT2+GTnc
  NQ535_04225 [UWO77503.1]
GT4
  NQ535_19020 [UWO74922.1]
GT5
  NQ535_21035 (GlgA) [UWO75295.1]
GT8
  NQ535_03455 [UWO77355.1]
GT10
  NQ535_24760 (fragment) [UWO75980.1]
GT28
  NQ535_01170 [UWO76916.1]
GT35
  NQ535_04790 (GlgP) [UWO77612.1]
  NQ535_11065 [UWO78781.1]
GT51
  NQ535_04855 [UWO77625.1]
  NQ535_01365 [UWO76953.1]
  NQ535_14300 [UWO79394.1]
GT119
  NQ535_15835 [UWO74317.1]
  NQ535_05395 [UWO77726.1]
  NQ535_11735 [UWO79578.1]
GT122
  NQ535_19005 [UWO74919.1]
GTnc
  NQ535_04250 [UWO77508.1]
PL12
  NQ535_08605 [UWO78327.1]
  NQ535_11325 [UWO78830.1]
  NQ535_13215 [UWO79191.1]
CE4
  NQ535_03015 [UWO77269.1]
  NQ535_22600 [UWO75594.1]
  NQ535_26265 [UWO76263.1]
CE7
  NQ535_07515 [UWO78124.1]
CE9
  NQ535_05700 [UWO77786.1]
  NQ535_00090 [UWO76712.1]
  NQ535_07840 (NagA) [UWO78187.1]
  NQ535_23635 (NagA) [UWO75787.1]
  NQ535_10900 (NagA) [UWO78751.1]
CBM34+GH13
  NQ535_26995 [UWO76404.1]
CBM48+GH13
  NQ535_26315 (GlgB) [UWO76272.1]
  NQ535_01045 (GlgB) [UWO76892.1]
  NQ535_26410 [UWO76290.1]
  NQ535_19850 [UWO79636.1]
CBM50
  NQ535_02295 [UWO77129.1]
  NQ535_02825 [UWO77232.1]
  NQ535_16220 [UWO74390.1]
  NQ535_16105 [UWO74368.1]
  NQ535_00020 [UWO76698.1]
CBM50+GH18
  NQ535_13700 [UWO79282.1]

Name of this entry: [Clostridium] asparagiforme DSM 15981.